Organism: Ovis aries

Ligands in cell-cell communication lists:
- TCN2: listed by ConnectomeDB2025; inferred from the human pair; PMID 27411955

Receptor: ENSOARG00020012973